Organism: Pseudarthrobacter phenanthrenivorans Sphe3. Proteins placed by automatic annotation (unreviewed entries).

Sub-pathway: L-glutamate 5-semialdehyde from L-glutamate
Step 1 of 2: glutamate 5-kinase (EC 2.7.2.11). Genes: proB (Asphe3_22620, F0M4B4)
  L-glutamate + ATP = L-glutamyl 5-phosphate + ADP [RHEA:14877]
Step 2 of 2: glutamate-5-semialdehyde dehydrogenase (EC 1.2.1.41). Genes: proA (Asphe3_22610, F0M4B3)
  L-glutamate 5-semialdehyde + phosphate + NADP(+) = L-glutamyl 5-phosphate + NADPH + H(+) [RHEA:19541]

Sub-pathway: L-proline from L-glutamate 5-semialdehyde
Step 1 of 1: pyrroline-5-carboxylate reductase (EC 1.5.1.2). Genes: proC (Asphe3_32770, F0M3A9)
  L-proline + NAD(+) = (S)-1-pyrroline-5-carboxylate + NADH + 2 H(+) [RHEA:14105]
  L-proline + NADP(+) = (S)-1-pyrroline-5-carboxylate + NADPH + 2 H(+) [RHEA:14109]

Pathway: L-proline biosynthesis (amino-acid biosynthesis) in Pseudarthrobacter phenanthrenivorans Sphe3.
